Oxalate degradation in Pseudonocardia cypriaca

Class: Metabolic intermediate degradation. Proteins placed by automatic annotation (unreviewed entries).

Sub-pathway: CO(2) and formate from oxalate
Step 1 of 2: formyl-CoA transferase (EC 2.8.3.16). Genes: frc (FB388_7876, A0A543FRG0)
  formyl-CoA + oxalate = oxalyl-CoA + formate [RHEA:16545]
